Regulon: OB03G19620 targets
Species: Oryza brachyantha
Database: PlantRegMap
Method: promoter motif matches that lie in conserved elements or pass the FunTFBS conservation filter

Targets with a functional binding site (FunTFBS) (9):
EPlOBRG00000000893, OB12G26340, OB07G25920, OB07G29400, OB04G23700, OB08G12170, OB0186G10020, OB05G27000, OB08G19380

Targets with a motif in a conserved element (49):
EPlOBRG00000000096, OB0082G10020, OB01G22390, OB01G30520, OB01G32690, OB01G36260, OB01G36270, OB01G37060, OB01G38440, OB01G38970, OB01G38990, OB01G39300, OB01G39390, OB01G42540, OB01G42700, OB01G44320, OB01G45620, OB01G54220, OB02G38130, OB03G14230, OB03G15730, OB03G17370, OB03G21470, OB03G22360, OB03G23120,
OB03G39960, OB03G41590, OB03G46560, OB05G12390, OB05G23640, OB05G24340, OB05G34830, OB06G22740, OB06G29460, OB06G31160, OB07G13470, OB08G11300, OB08G17880, OB08G20230, OB08G26570, OB08G29350, OB09G17890, OB10G25210, OB11G10200, OB11G14170, OB12G10480, OB12G16250, OB12G19220, OB12G22740
